DTTP biosynthesis in Frondihabitans australicus

Class: Pyrimidine metabolism. Proteins placed by automatic annotation (unreviewed entries).

Member: thymidylate synthase (FAD) (EC 2.1.1.148). Genes: thyX (C8E83_1615, A0A495IHE5)
  dUMP + (6R)-5,10-methylene-5,6,7,8-tetrahydrofolate + NADPH + H(+) = dTMP + (6S)-5,6,7,8-tetrahydrofolate + NADP(+) [RHEA:29043]
